# Protein homeostasis > protein storage > seed storage protein activities > 7S globulin family > vicilin seed storage protein

Organism: Chenopodium quinoa
Source: MapMan bin assignment (MapMan store resource 546)

Genes assigned to this bin (1):
- aur62003182-ra

Identifier: 19.5.1.4.1
Parent bin: Protein homeostasis > protein storage > seed storage protein activities > 7S globulin family
